Organism: Aegilops tauschii
Source: MapMan bin assignment (PLAZA 5.0)

Genes assigned to this bin (1):
- AET3Gv20743100

MapMan bin: Protein biosynthesis > organelle machinery > mitochondrial ribosome > mitochondrial ribosome-associated proteins > regulatory protein (PPR336)
Identifier: 17.7.1.3.2
Parent bin: Protein biosynthesis > organelle machinery > mitochondrial ribosome > mitochondrial ribosome-associated proteins
